Alpha-ribazole biosynthesis in Azomonas agilis

Class: Nucleoside biosynthesis. Proteins placed by automatic annotation (unreviewed entries).

Sub-pathway: alpha-ribazole from 5,6-dimethylbenzimidazole
Step 1 of 2: nicotinate-nucleotide--dimethylbenzimidazole phosphoribosyltransferase (EC 2.4.2.21). Genes: cobT (LX59_02987, A0A562HZV2)
  5,6-dimethylbenzimidazole + nicotinate beta-D-ribonucleotide = alpha-ribazole 5'-phosphate + nicotinate + H(+) [RHEA:11196]
